RNA biosynthesis > RNA polymerase I-dependent transcription > CCG-interacting transcriptional regulator (CBP)
Digitaria exilis, MapMan bin assignment (PLAZA 5.0)

Identifier: 15.2.4
Parent bin: RNA biosynthesis > RNA polymerase I-dependent transcription

Genes assigned to this bin (2):
- Dexi9A01G0007460
- Dexi9B01G0007130
